One subsystem of EMBL GEMs Bacillus sporothermodurans B4102, a genome-scale metabolic model of Bacillus sporothermodurans B4102: 10 reactions and 18 genes.
The model file names no subsystems; reactions are grouped by the subsystem or pathway that their identifiers have in BiGG, VMH, KEGG or MetaCyc, so a group may be only a fragment of its pathway.

- Fumarate + H2O <=> L-Malate in the cytosol. Fumarase (EC 4.2.1.2), encoded by WP_066226070.1 or WP_066233838.1.
- L-Malate + NAD+ <=> H+ + NADH + Oxaloacetate in the cytosol. Malate dehydrogenase (EC 1.1.1.37), encoded by WP_066226976.1 or B5V89_RS12625.
- Acetyl-CoA + H2O + Oxaloacetate => Citrate + CoA + H+ in the cytosol. Citrate synthase (EC 2.3.3.3), encoded by WP_066226970.1 or WP_066233696.1.
- Citrate <=> Isocitrate in the cytosol. Aconitase (EC 4.2.1.3), encoded by acnA.
- Isocitrate + NADP+ <=> 2-Oxoglutarate + CO2 + NADPH in the cytosol. Isocitrate dehydrogenase (NADP) (EC 1.1.1.42), encoded by icd.
- 2-Oxoglutarate + CoA + NAD+ => CO2 + NADH + Succinyl-CoA in the cytosol. 2-Oxogluterate dehydrogenase (EC 2.3.1.61), encoded by WP_066229767.1 and WP_066229770.1 and lpdA.
- ATP + CoA + Succinate <=> ADP + Phosphate + Succinyl-CoA in the cytosol. Succinyl-CoA synthetase (ADP-forming) (EC 6.2.1.5), encoded by WP_066230300.1 and sucD.
- 2-Oxoglutarate + H+ => CO2 + Succinic semialdehyde in the cytosol. 2 oxoglutarate decarboxylase (EC 4.1.1.71), encoded by WP_066235853.1.
- L-Malate + Ubiquinone-8 => Oxaloacetate + Ubiquinol-8 in the cytosol. Malate dehydrogenase (ubiquinone 8 as acceptor), encoded by WP_066230750.1.
- FADH2 + Fumarate => FAD + Succinate in the cytosol. Succinate dehydrogenase (EC 1.3.5.1), encoded by WP_066227097.1 and WP_066227100.1 and sdhB.

Genes: acnA, WP_066229767.1, WP_066229770.1, lpdA, WP_066226970.1, WP_066233696.1, WP_066226070.1, WP_066233838.1, icd, WP_066226976.1, B5V89_RS12625, WP_066230750.1, WP_066235853.1, WP_066227097.1, WP_066227100.1, sdhB, WP_066230300.1, sucD

Subsystem: Citric Acid Cycle